Caffeine metabolism - Blastomyces gilchristii
KEGG pathway bgh00232
Organism: Blastomyces gilchristii (Eukaryotes > Fungi > Ascomycetes > Eurotiomycetes)
Genes are placed on KEGG's reference pathway by orthology. The organism may not use every step.
Class: Metabolism > Biosynthesis of other secondary metabolites

## Reactions
* 1-Methylxanthine => 1-Methyluric acid. 1-Methylxanthine + H2O + Oxygen <=> 1-Methyluric acid + Hydrogen peroxide (R07942, EC 1.17.3.2). Catalysed by xanthine dehydrogenase/oxidase: BDBG_03499, BDBG_09398.
* 1,3,7-Trimethyluric acid => 3,6,8-Trimethylallantoin. 1,3,7-Trimethyluric acid + Oxygen + 2 H2O <=> 3,6,8-Trimethylallantoin + CO2 + Hydrogen peroxide (R07981, EC 1.7.3.3). Catalysed by urate oxidase: BDBG_07100.
* 1,7-Dimethylxanthine => 1,7-Dimethyluric acid. 1,7-Dimethylxanthine + Oxygen + H2O <=> 1,7-Dimethyluric acid + Hydrogen peroxide (R07977, EC 1.17.3.2). Catalysed by xanthine dehydrogenase/oxidase: BDBG_03499, BDBG_09398.
* Theobromine => 3,7-Dimethyluric acid. Theobromine + H2O + Oxygen <=> 3,7-Dimethyluric acid + Hydrogen peroxide (R07978, EC 1.17.3.2). Catalysed by xanthine dehydrogenase/oxidase: BDBG_03499, BDBG_09398.
* 7-Methylxanthine => 7-Methyluric acid. 7-Methylxanthine + Oxygen + H2O <=> 7-Methyluric acid + Hydrogen peroxide (R07979, EC 1.17.3.2). Catalysed by xanthine dehydrogenase/oxidase: BDBG_03499, BDBG_09398.
